L-lysine biosynthesis via DAP pathway in Persephonella hydrogeniphila

Class: Amino-acid biosynthesis. Proteins placed by automatic annotation (unreviewed entries).

Sub-pathway: (S)-tetrahydrodipicolinate from L-aspartate
Step 1 of 4: aspartate kinase (EC 2.7.2.4). Genes: SAMN06265182_0397 (A0A285N200)
  L-aspartate + ATP = 4-phospho-L-aspartate + ADP [RHEA:23776]
Step 2 of 4: aspartate-semialdehyde dehydrogenase (EC 1.2.1.11). Genes: asd (SAMN06265182_1659, A0A285NK87)
  L-aspartate 4-semialdehyde + phosphate + NADP(+) = 4-phospho-L-aspartate + NADPH + H(+) [RHEA:24284]
Step 3 of 4: 4-hydroxy-tetrahydrodipicolinate synthase (EC 4.3.3.7). Genes: dapA (SAMN06265182_0937, A0A285NCA9)
  L-aspartate 4-semialdehyde + pyruvate = (2S,4S)-4-hydroxy-2,3,4,5-tetrahydrodipicolinate + H2O + H(+) [RHEA:34171]
Step 4 of 4: 4-hydroxy-tetrahydrodipicolinate reductase (EC 1.17.1.8). Genes: dapB (SAMN06265182_1079, A0A285NF52)
  (S)-2,3,4,5-tetrahydrodipicolinate + NADP(+) + H2O = (2S,4S)-4-hydroxy-2,3,4,5-tetrahydrodipicolinate + NADPH + H(+) [RHEA:35331]
  (S)-2,3,4,5-tetrahydrodipicolinate + NAD(+) + H2O = (2S,4S)-4-hydroxy-2,3,4,5-tetrahydrodipicolinate + NADH + H(+) [RHEA:35323]

Sub-pathway: DL-2,6-diaminopimelate from LL-2,6-diaminopimelate
Step 1 of 1: diaminopimelate epimerase (EC 5.1.1.7). Genes: dapF (SAMN06265182_1432, A0A285NHN5)
  (2S,6S)-2,6-diaminopimelate = meso-2,6-diaminopimelate [RHEA:15393]

Sub-pathway: L-lysine from DL-2,6-diaminopimelate
Step 1 of 1: diaminopimelate decarboxylase (EC 4.1.1.20). Genes: lysA (SAMN06265182_1294, A0A285NG81)
  meso-2,6-diaminopimelate + H(+) = L-lysine + CO2 [RHEA:15101]
